Organism: Tranquillimonas alkanivorans. Proteins placed by automatic annotation (unreviewed entries).

Sub-pathway: XMP from IMP
Step 1 of 1: IMP dehydrogenase (EC 1.1.1.205). Genes: guaB (SAMN04488047_108149, A0A1I5RFU5)
  IMP + NAD(+) + H2O = XMP + NADH + H(+) [RHEA:11708]

Pathway: XMP biosynthesis via de novo pathway (purine metabolism) in Tranquillimonas alkanivorans.
